NAD(+) biosynthesis in Acinetobacter brisouii CIP 110357

Class: Cofactor biosynthesis. Proteins placed by automatic annotation (unreviewed entries).

Sub-pathway: NAD(+) from deamido-NAD(+) (L-Gln route)
Step 1 of 1: NAD(+) synthase (glutamine-hydrolyzing) (EC 6.3.5.1). Genes: nadE (P255_00649, V2UR84)
  deamido-NAD(+) + L-glutamine + ATP + H2O = L-glutamate + AMP + diphosphate + NAD(+) + H(+) [RHEA:24384]

Sub-pathway: iminoaspartate from L-aspartate (oxidase route)
Step 1 of 1: L-aspartate oxidase (EC 1.4.3.16). Genes: P255_02028 (V2UAP1)
  L-aspartate + O2 = iminosuccinate + H2O2 [RHEA:25876]

Sub-pathway: nicotinate D-ribonucleotide from nicotinate
Step 1 of 1: nicotinate phosphoribosyltransferase (EC 6.3.4.21). Genes: pncB (P255_02558, V2UPJ1)
  5-phospho-alpha-D-ribose 1-diphosphate + nicotinate + ATP + H2O = nicotinate beta-D-ribonucleotide + ADP + phosphate + diphosphate [RHEA:36163]

Sub-pathway: quinolinate from iminoaspartate
Step 1 of 1: quinolinate synthase (EC 2.5.1.72). Genes: P255_02029 (V2VUT2)
  iminosuccinate + dihydroxyacetone phosphate = quinolinate + phosphate + 2 H2O + H(+) [RHEA:25888]

Sub-pathway: nicotinate D-ribonucleotide from quinolinate
Step 1 of 1: nicotinate-nucleotide diphosphorylase (carboxylating) (EC 2.4.2.19). Genes: P255_02031 (V2USC6)
  nicotinate beta-D-ribonucleotide + CO2 + diphosphate = quinolinate + 5-phospho-alpha-D-ribose 1-diphosphate + 2 H(+) [RHEA:12733]
